# Cell wall organisation > pectin > modification and degradation > polygalacturonase activities

Organism: Lotus japonicus
Source: MapMan bin assignment (PLAZA 5.0)

Cell wall organisation > pectin > modification and degradation > polygalacturonase activities > polygalacturonase (QRT2) (4):
- Lj1g0022525
- Lj3g0022833
- Lj5g0013693
- LjContig00049g0010271

Cell wall organisation > pectin > modification and degradation > polygalacturonase activities > polygalacturonase (QRT3) (4):
Lj2g0007793, Lj4g0002649, Lj6g0013564, Lj6g0017304

Cell wall organisation > pectin > modification and degradation > polygalacturonase activities > polygalacturonase (PGX1) (2):
- Lj2g0018230
- Lj2g0006798

Cell wall organisation > pectin > modification and degradation > polygalacturonase activities > non-catalytic polygalacturonase regulator (5):
- Lj4g0006689
- Lj4g0016245
- Lj4g0022708
- Lj2g0001926
- Lj1g0022079

Identifier: 21.3.5.1
Parent bin: Cell wall organisation > pectin > modification and degradation
Child terms with annotated genes: Cell wall organisation > pectin > modification and degradation > polygalacturonase activities > polygalacturonase (QRT2) (4); Cell wall organisation > pectin > modification and degradation > polygalacturonase activities > polygalacturonase (QRT3) (4); Cell wall organisation > pectin > modification and degradation > polygalacturonase activities > polygalacturonase (PGX1) (2); Cell wall organisation > pectin > modification and degradation > polygalacturonase activities > non-catalytic polygalacturonase regulator (5)
